Organism: Hydrogenophaga aromaticivorans. Proteins placed by automatic annotation (unreviewed entries).

Member: thymidylate synthase (EC 2.1.1.45). Genes: thyA (F3K02_24950, A0A7Y8KZW7)
  dUMP + (6R)-5,10-methylene-5,6,7,8-tetrahydrofolate = 7,8-dihydrofolate + dTMP [RHEA:12104]

Pathway: dTTP biosynthesis (pyrimidine metabolism) in Hydrogenophaga aromaticivorans.
